L-glutamate biosynthesis V

Organism: Chlamydomonas reinhardtii
Source: ChlamyCyc 9.0 (computationally predicted pathway/genome database)

Reactions in order:
1. 2-oxoglutarate + L-glutamine + 2 reduced ferredoxin [iron-sulfur] cluster + 2 H+ => 2 oxidized ferredoxin [iron-sulfur] cluster + 2 L-glutamate (EC 1.4.7.1; GLUTAMATE-SYNTHASE-FERREDOXIN-RXN)
   enzyme: glutamate synthase (ferredoxin), encoded by Cre12.g514050; evidence: computational

Genes (1): Cre12.g514050

Identifier: PWY-4341
Pathway class: L-glutamate Biosynthesis
Evidence: computational

Summary:
Supporting evidence for this pathway in Chlamydomonas reinhardtii: This pathway is on the list of Common Viridiplantae Pathways (CVP) generated for the COMET project, which includes pathways that are thought to be present in all or most Viridiplantae species including algae. All UPP pathways are automatically imported into databases regardless of Pathologic predictions.

Summary from MetaCyc:

Glutamate synthase (glutamine-oxoglutarate aminotransferase, GOGAT) is an important enzyme involved in ammonia (nitrogen) assimilation.

Many plants, including Arabidopsis, have both NADH-dependent and ferredoxin-dependent GOGAT enzymes. The ferredoxin-dependent GOGAT is the predominant form found in Arabidopsis. Ferredoxin-dependent enzymes are also found in Cyanobacteria, such as Synechocystis sp. PCC 6803 [PMID 7727752].

There are two genes in Arabidopsis encoding Fd-GOGAT. AT5G04140 is primarily expressed in the leaves and its expression is induced by light and sucrose, whereas GLU2 is preferentially expressed in roots. AT5G04140 plays a major role in assimilating the large amount of ammonia released from photorespiration and is also involved in primary nitrogen assimilation in leaves. GLU2 may be involved in primary nitrogen assimilation in roots [PMID 9057836, 9596633].
